RNA processing > RNA 5'-end capping
Carica papaya, MapMan bin assignment (PLAZA 5.0)

Identifier: 16.1
Parent bin: RNA processing
Child terms with annotated genes: RNA processing > RNA 5'-end capping > mRNA capping enzyme (1); RNA processing > RNA 5'-end capping > mRNA cap methyltransferase (2); RNA processing > RNA 5'-end capping > CBP80-CBP20 mRNA Cap-Binding complex (CBC) (2)

RNA processing > RNA 5'-end capping > mRNA capping enzyme (1):
Cpa.g.sc56.109

RNA processing > RNA 5'-end capping > mRNA cap methyltransferase (2):
Cpa.g.sc128.59, Cpa.g.sc80.125

RNA processing > RNA 5'-end capping > CBP80-CBP20 mRNA Cap-Binding complex (CBC) (2):
Cpa.g.sc83.87, Cpa.g.sc84.9
